A KEGG organism pathway
Organism: Butyricimonas faecalis (Prokaryotes > Bacteria > Bacteroidota > Butyricimonas)
The steps and any description are KEGG's general ones. This genome's genes are matched to them by orthology.

Reactions
Daidzin => Daidzein. Daidzin + H2O <=> Daidzein + beta-D-Glucose (R13051, EC 3.2.1.21). Catalysed by beta-glucosidase: D8S85_09470.
Genistin => Genistein. Genistin + H2O <=> Genistein + beta-D-Glucose (R13052, EC 3.2.1.21). Catalysed by beta-glucosidase: D8S85_09470.
Isoquercitrin => Quercetin. Isoquercitrin + H2O <=> Quercetin + beta-D-Glucose (R13065, EC 3.2.1.21). Catalysed by beta-glucosidase: D8S85_09470.
Naringenin 7-O-beta-D-glucoside => Naringenin. Naringenin 7-O-beta-D-glucoside + H2O <=> Naringenin + beta-D-Glucose (R13081, EC 3.2.1.21). Catalysed by beta-glucosidase: D8S85_09470.

Name of this pathway: Degradation of flavonoids - Butyricimonas faecalis
KEGG pathway buy00946
Class: Metabolism > Biosynthesis of other secondary metabolites

Flavonoids are polyphenolic compounds with the C6-C3-C6 skeleton structure. Natural flavonoids, including their O-glycoside and C-glycoside forms, are synthesized as plant secondary metabolites and thus ubiquitously found in foods of plant origin. Because of the potential health benefits of dietary flavonoids, there has been much interest in characterizing the involvement of gut microbiome and identifying key metabolites and their interactions. For example, equol metabolized from soy products is known to have estrogenic activity.
